Organism: Rhizobium etli CFN 42. Proteins placed by automatic annotation (unreviewed entries).

Other members. Genes: lpsA (RHE_CH00392, Q2KD72)

Pathway: lipoprotein biosynthesis (signal peptide cleavage) (protein modification) in Rhizobium etli CFN 42.
